Clusters of the STRING functional association network
Organism: Equus caballus

Mixed, incl. Commitment of neuronal cell to specific neuron type in forebrain, and CUT domain: DLX2, TBR1, GSX2, NES, PAX6, SATB2, FEZF2, SP8, EMX2, EMX1, NEUROG2, CUX1, CUX2, OLIG2, ASCL1, FOXG1
Mixed, incl. Commitment of neuronal cell to specific neuron type in forebrain, and CUT domain: TBR1, NES, PAX6, SATB2, FEZF2, EMX2, EMX1, CUX1, CUX2, OLIG2, FOXG1
Oligodendrocyte cell fate commitment, and CUT domain: TBR1, NES, PAX6, SATB2, CUX1, OLIG2
Neuroblast differentiation, and GS homeobox 1/2: DLX2, GSX2, SP8, NEUROG2, ASCL1
XPC-binding domain, and Transcription-coupled nucleotide-excision repair: CETN2, DDB2, UVSSA, ERCC6, XPC, LOC111767493, RAD23A, LOC111772206, USP7, ERCC8, USP24
Mixed, incl. Peroxidasin, peroxidase domain, and Calcium ion binding involved in regulation of cytosolic calcium ion concentration: CALB1, CD68, SYN2, F6Y457_HORSE, GFAP, SYP, S100G, CALB2, SDF4, PVALB, PXDNL, PXDN, SNCA, TH
Peroxidasin, peroxidase domain, and Peptidyl-cysteine S-nitrosylase activity: CD68, F6Y457_HORSE, GFAP, PXDNL, PXDN
XPC-binding domain, and XPC complex: CETN2, XPC, LOC111767493, RAD23A, LOC111772206
Calcium ion binding involved in regulation of cytosolic calcium ion concentration, and Inhibitory chemical synaptic transmission: CALB1, S100G, CALB2, SDF4, PVALB
Mixed, incl. FAM195 family, and GS homeobox 1/2: TSHZ1, DLX6, DLX5, MCRIP2, SP9, GSX1
Mixed, incl. Regulation of expression of SLITs and ROBOs, and Amacrine cell differentiation: EN1, LHX4, ISL1, GBX2, PRDM13, TLX3, LMX1A, OTP, OLIG3, ISL2, CDHR1, BARHL2, FOXN4, PHOX2A, VAX2, POU4F2, PHACTR4, SIX6, VSX2, VAX1, SIX3, LHX2, PTF1A, PAX2, ATOH7, BSX-2, SIM1, OTX2, ONECUT3, MYT1L, POU4F1, ONECUT1, LHX3, LMX1B
Mixed, incl. Regulation of expression of SLITs and ROBOs, and Amacrine cell differentiation: EN1, LHX4, ISL1, GBX2, PRDM13, TLX3, LMX1A, OLIG3, ISL2, BARHL2, FOXN4, PHOX2A, VAX2, POU4F2, PHACTR4, SIX6, VSX2, VAX1, SIX3, LHX2, PTF1A, PAX2, ATOH7, OTX2, MYT1L, POU4F1, ONECUT1, LHX3, LMX1B
Mixed, incl. Regulation of expression of SLITs and ROBOs, and Amacrine cell differentiation: EN1, LHX4, ISL1, GBX2, TLX3, LMX1A, OLIG3, ISL2, BARHL2, FOXN4, POU4F2, VSX2, SIX3, LHX2, PTF1A, PAX2, ATOH7, OTX2, MYT1L, POU4F1, ONECUT1, LHX3, LMX1B
Mixed, incl. Amacrine cell differentiation, and Regulation of expression of SLITs and ROBOs: LHX4, ISL1, ISL2, BARHL2, FOXN4, POU4F2, VSX2, PTF1A, ATOH7, MYT1L, ONECUT1, LHX3
Amacrine cell differentiation, and Regulation of retinal ganglion cell axon guidance: BARHL2, FOXN4, POU4F2, VSX2, PTF1A, ATOH7, ONECUT1
Insulin gene enhancer protein ISL-1/2-like, and Medial motor column neuron differentiation: LHX4, ISL1, ISL2, MYT1L, LHX3
Mixed, incl. Midbrain-hindbrain boundary development, and Transcription factor Otx: EN1, GBX2, TLX3, LMX1A, OLIG3, SIX3, LHX2, PAX2, OTX2, POU4F1, LMX1B
Mixed, incl. Homeobox domain engrailed, and Paired-box protein 2 C terminal: EN1, TLX3, OLIG3, PAX2, LMX1B
Mixed, incl. Single-minded, C-terminal, and Transcriptional Regulation by VENTX: OTP, CDHR1, BSX-2, SIM1, ONECUT3
Mixed, incl. Regulation of mechanoreceptor differentiation, and POU-specific domain: ATOH1, RSBN1, ID4, POU4F3, LIX1L, NEUROD2, BARHL1, GFI1, HES5, POU3F2, DISP2, NHLH2, ASCL5
Mixed, incl. Regulation of mechanoreceptor differentiation, and DNA-binding protein inhibitor: ATOH1, ID4, POU4F3, BARHL1, GFI1, HES5
Mixed, incl. EYA domain, and FOXP, coiled-coil domain: BTBD3, FOXB1, SHKBP1, HOMEZ, SOX13, DBX2, IRX1, SIX2, SIX1, SIX4, FOXP2, PRDM8, EYA3, FOXP1, EYA1, FOXP4, FOXD3, SOX11, SOX21, DACH1, EYA2, EYA4, SOX8, SOX5, ZIC1
FOXP, coiled-coil domain, and Deactivation of the beta-catenin transactivating complex: FOXB1, SHKBP1, HOMEZ, SOX13, DBX2, IRX1, FOXP2, FOXP1, FOXP4, SOX11, SOX21, SOX8, SOX5
Mixed, incl. Axon target recognition, and Renal vesicle induction: FOXB1, HOMEZ, DBX2, SOX11, SOX21, SOX8, SOX5
FOXP, coiled-coil domain, and Spinal cord oligodendrocyte cell differentiation: SHKBP1, SOX13, IRX1, FOXP2, FOXP1, FOXP4
EYA domain, and Homeobox protein SIX1, N-terminal SD domain: SIX2, SIX1, SIX4, EYA3, EYA1, EYA2
Mixed, incl. Regulation of beta-cell development, and Chromogranin A/B/C: PDX1, NEUROD4, KCNJ11, PCSK2, RTN4R, PTPRN, PAX4, AGR2, ONECUT2, PTPRN2, ZG16, TFF3, SLC30A8, NKX2-2, CLCA1, RFX6, PCSK1, ABCC8, SPDEF, LGALS4, GKN1, HES1, INSM1, VGF, CHGA, CHGB, NEUROG1, PCSK1N, NEUROG3, OLFM4, TFF2, ASCL2, NEUROD1, DCLK1, LRIG1, SCG2, CHGA-2
Mixed, incl. Regulation of beta-cell development, and Chromogranin A/B/C: PDX1, NEUROD4, KCNJ11, PCSK2, RTN4R, PTPRN, PAX4, ONECUT2, PTPRN2, SLC30A8, NKX2-2, RFX6, PCSK1, ABCC8, HES1, INSM1, VGF, CHGA, CHGB, NEUROG1, PCSK1N, NEUROG3, NEUROD1, SCG2
Regulation of beta-cell development, and Sequestering of zinc ion: PDX1, NEUROD4, KCNJ11, PAX4, ONECUT2, SLC30A8, NKX2-2, RFX6, PCSK1, ABCC8, HES1, INSM1, NEUROG1, NEUROG3, NEUROD1
Mixed, incl. ATP sensitive Potassium channels, and Sequestering of zinc ion: KCNJ11, PAX4, SLC30A8, RFX6, PCSK1, ABCC8, INSM1, NEUROD1
SCF-dependent proteasomal ubiquitin-dependent protein catabolic process, and F-box only protein 25/32: FBXL12, FBXO6, FBXL6, FBXL3, FBXO2, FBXL16, FBXO17, FBXO27, FBXO4, FBXL22, WSB1, FBXW7, BTRC, FBXO16, FBXO9, FBXO25, SPSB2, FBXW5, FBXL7
Regulation of beta-cell development: PDX1, ONECUT2, NKX2-2, HES1, NEUROG1, NEUROG3
SCF-dependent proteasomal ubiquitin-dependent protein catabolic process: FBXL12, FBXO6, FBXL6, FBXO2, FBXL16, FBXO27, FBXO4, FBXW7, BTRC, FBXO16, FBXO25, FBXW5, FBXL7
Mixed, incl. F-box only protein, and F-box only protein 25/32: FBXO6, FBXL16, FBXO27, FBXO16, FBXO25, FBXW5, FBXL7
Chromogranin A/B/C, and Neuronal signal transduction: RTN4R, VGF, CHGA, CHGB, PCSK1N, SCG2
Mixed, incl. P-type trefoil, chordata, and Lung goblet cell differentiation: AGR2, ZG16, TFF3, CLCA1, SPDEF, LGALS4, GKN1, OLFM4, TFF2, ASCL2, DCLK1, LRIG1, CHGA-2
Lung goblet cell differentiation, and P-type trefoil, chordata: AGR2, ZG16, TFF3, CLCA1, SPDEF
Mixed, incl. Adenylate cyclase-activating adrenergic receptor signaling pathway involved in cardiac muscle relaxation, and Spongiotrophoblast differentiation: OLFM4, ASCL2, DCLK1, LRIG1, CHGA-2
Mixed, incl. Homeobox protein, antennapedia type, conserved site, and Homeobox KN domain: HOXA5, HOXA6, HOXC9, HOXB3, HOXD12, HOXD11, HOXC6, HOXC5, HOXA7, HOXA9, MEIS1, PKNOX1, ARHGAP45, HOXB1, ZNF707, HOXB2, HOXB5, HOXA10, HOXB6, SALL3, DGKK, TSHZ3, EVX2, HOXD13, HOXD10, HOXA1, HOXD9, HOXD8, HOXA3, HOXD3, IRX3, IRX5, IRX6, TGIF2LX, HOXB9, VENTX, HOXC10, PBX2, HOXB7, HOXD1, DGCR6L, PBX1, MEIS3, HOXC4, HOXB4, HOXA4, MEIS2, HOXA13, SBNO2, HOXD4, HOXB8, PBX3, PITPNC1
Mixed, incl. Homeobox protein, antennapedia type, conserved site, and Homeobox KN domain: HOXA5, HOXA6, HOXC9, HOXB3, HOXD11, HOXC6, HOXC5, HOXA7, HOXA9, MEIS1, PKNOX1, ARHGAP45, HOXB1, HOXB2, HOXB5, HOXA10, HOXB6, DGKK, TSHZ3, EVX2, HOXD13, HOXD10, HOXA1, HOXD9, HOXD8, HOXA3, HOXD3, IRX3, IRX5, IRX6, HOXB9, VENTX, HOXC10, PBX2, HOXB7, HOXD1, DGCR6L, PBX1, HOXC4, HOXB4, HOXA4, MEIS2, HOXA13, SBNO2, HOXD4, HOXB8, PBX3
